Pinene, camphor and geraniol degradation - Saccharobesus litoralis
KEGG pathway cate00907
Organism: Saccharobesus litoralis (Prokaryotes > Bacteria > other Gammaproteobacteria > Saccharobesus)
The steps and any description are KEGG's general ones. This genome's genes are matched to them by orthology.
Class: Metabolism > Metabolism of terpenoids and polyketides

Reactions:
  7-Methyl-3-oxo-6-octenoyl-CoA => 5-Methylhex-4-enoyl-CoA. 7-Methyl-3-oxo-6-octenoyl-CoA + CoA <=> 5-Methylhex-4-enoyl-CoA + Acetyl-CoA (R08091, EC 2.3.1.16). Catalysed by acetyl-CoA acyltransferase: C2869_08785, fadI (C2869_12230).
  (2E)-5-Methylhexa-2,4-dienoyl-CoA => 3-Hydroxy-5-methylhex-4-enoyl-CoA. (2E)-5-Methylhexa-2,4-dienoyl-CoA + H2O <=> 3-Hydroxy-5-methylhex-4-enoyl-CoA (R08093, EC 4.2.1.17). Catalysed by 3-hydroxyacyl-CoA dehydrogenase / enoyl-CoA hydratase / 3-hydroxybutyryl-CoA epimerase: C2869_12235; 3-hydroxyacyl-CoA dehydrogenase / enoyl-CoA hydratase / 3-hydroxybutyryl-CoA epimerase / enoyl-CoA isomerase: C2869_08780.
  3-Hydroxy-5-methylhex-4-enoyl-CoA => 5-Methyl-3-oxo-4-hexenoyl-CoA. 3-Hydroxy-5-methylhex-4-enoyl-CoA + NAD+ <=> 5-Methyl-3-oxo-4-hexenoyl-CoA + NADH + H+ (R08094, EC 1.1.1.35). Catalysed by 3-hydroxyacyl-CoA dehydrogenase / enoyl-CoA hydratase / 3-hydroxybutyryl-CoA epimerase: C2869_12235; 3-hydroxyacyl-CoA dehydrogenase / enoyl-CoA hydratase / 3-hydroxybutyryl-CoA epimerase / enoyl-CoA isomerase: C2869_08780.
  5-Methyl-3-oxo-4-hexenoyl-CoA => 3-Methylcrotonyl-CoA. 5-Methyl-3-oxo-4-hexenoyl-CoA + CoA <=> 3-Methylcrotonyl-CoA + Acetyl-CoA (R08095, EC 2.3.1.16). Catalysed by acetyl-CoA acyltransferase: C2869_08785, fadI.
  cis-2-Methyl-5-isopropylhexa-2,5-dienoyl-CoA => 3-Hydroxy-2,6-dimethyl-5-methylene-heptanoyl-CoA. cis-2-Methyl-5-isopropylhexa-2,5-dienoyl-CoA + H2O <=> 3-Hydroxy-2,6-dimethyl-5-methylene-heptanoyl-CoA (R06411, EC 4.2.1.17). Catalysed by 3-hydroxyacyl-CoA dehydrogenase / enoyl-CoA hydratase / 3-hydroxybutyryl-CoA epimerase: C2869_12235; 3-hydroxyacyl-CoA dehydrogenase / enoyl-CoA hydratase / 3-hydroxybutyryl-CoA epimerase / enoyl-CoA isomerase: C2869_08780.
  trans-2-Methyl-5-isopropylhexa-2,5-dienoyl-CoA => 3-Hydroxy-2,6-dimethyl-5-methylene-heptanoyl-CoA. trans-2-Methyl-5-isopropylhexa-2,5-dienoyl-CoA + H2O <=> 3-Hydroxy-2,6-dimethyl-5-methylene-heptanoyl-CoA (R06412, EC 4.2.1.17). Catalysed by 3-hydroxyacyl-CoA dehydrogenase / enoyl-CoA hydratase / 3-hydroxybutyryl-CoA epimerase: C2869_12235; 3-hydroxyacyl-CoA dehydrogenase / enoyl-CoA hydratase / 3-hydroxybutyryl-CoA epimerase / enoyl-CoA isomerase: C2869_08780.
